Gut microbiome atlas model msp_1835: One carbon pool by folate
Organism: unclassified Candidatus Gastranaerophilales (metagenomic species pangenome msp_1835)
8 reactions.
The model file names no subsystems; reactions are grouped by the subsystem or pathway that their identifiers have in BiGG, VMH, KEGG or MetaCyc, so a group may be only a fragment of its pathway.

- NADP + 5-10-Methylenetetrahydrofolate <=> NADPH + 5-10-Methenyltetrahydrofolate in the cytosol. 5,10-methylenetetrahydrofolate:NADP+ oxidoreductase (EC 1.5.1.5), no gene assigned.
- H2O + 5-10-Methenyltetrahydrofolate <=> H+ + 10-Formyltetrahydrofolate in the cytosol. 5,10-Methenyltetrahydrofolate 5-hydrolase(decyclizing) (EC 3.5.4.9, 6.3.4.3), no gene assigned.
- 10-Formyltetrahydrofolate + L-Methionyl-tRNA => H+ + Tetrahydrofolate + N-Formylmethionyl-tRNA in the cytosol. 10-Formyltetrahydrofolate:L-methionyl-tRNA N-formyltransferase (EC 2.1.2.9), no gene assigned.
- 2 NAD + Tetrahydrofolate <=> 2 NADH + 2 H+ + Folate in the cytosol. 5,6,7,8-Tetrahydrofolate:NAD+ oxidoreductase (EC 1.5.1.3), no gene assigned.
- H2O + 5-10-Methenyltetrahydrofolate <=> H+ + 5-Formyltetrahydrofolate in the cytosol. S-Aminomethyldihydrolipoylprotein:(6S)-tetrahydrofolate (EC 2.1.2.10), no gene assigned.
- ATP + 5-Formyltetrahydrofolate => ADP + Phosphate + 5-10-Methenyltetrahydrofolate in the cytosol. 5-Formyltetrahydrofolate cyclo-ligase (ADP-forming) (EC 6.3.3.2), no gene assigned.
- H2O + 5-10-Methenyltetrahydrofolate + GAR => 2 H+ + Tetrahydrofolate + N-Formyl-GAR in the cytosol. rxn03005 (EC 2.1.2.2), no gene assigned.
- NADH + H+ + 5-10-Methylenetetrahydrofolate => NAD + 5-Methyltetrahydrofolate in the cytosol. 5-methyltetrahydrofolate:NAD+ oxidoreductase (EC 1.5.1.20), no gene assigned.